Protein processing in endoplasmic reticulum - Microbulbifer sp. THAF38
KEGG pathway mict04141
Organism: Microbulbifer sp. THAF38 (Prokaryotes > Bacteria > other Gammaproteobacteria > Microbulbifer)
Projected from a reference pathway through KEGG orthologs, so not all of it need apply to this organism.
Class: Genetic Information Processing > Folding, sorting and degradation

## Genes
htpG (FIU95_15055): Chaperone protein HtpG [K04079]
FIU95_17610: Acid shock protein [K13993]
